tRNA modification in Candidatus Competibacteraceae bacterium

Genome GCA_016699715.1 (Gammaproteobacteria); 37 of 67 orthologous groups present.

- DusA, tRNA-dihydrouridine synthase (COG0042; EC 1.3.1.91): IPM89_01145 (QQS54509.1, 343 aa), IPM89_14180 (QQS53966.1, 328 aa)
- MiaA, tRNA A37 N6-isopentenylltransferase MiaA (COG0324; EC 2.5.1.75): IPM89_05945 (QQS55812.1, 332 aa)
- MiaB, tRNA A37 methylthiotransferase MiaB (COG0621; EC 2.8.4.3): IPM89_01855 (QQS54627.1, 440 aa), IPM89_12015 (QQS53591.1, 454 aa)
- TsaB, tRNA A37 threonylcarbamoyladenosine modification protein TsaB (COG1214): IPM89_04645 (QQS55113.1, 227 aa)
- TsaC, tRNA A37 threonylcarbamoyladenosine synthetase subunit TsaC/SUA5/YrdC (COG0009; EC 2.7.7.87): IPM89_13605 (QQS53860.1, 206 aa), IPM89_14695 (QQS55953.1, 185 aa)
- TsaD, tRNA A37 threonylcarbamoyltransferase TsaD (COG0533; EC 2.3.1.234): IPM89_11435 (QQS55892.1, 338 aa)
- TsaE, tRNA A37 threonylcarbamoyladenosine biosynthesis protein TsaE (COG0802): IPM89_00135 (QQS54329.1, 154 aa)
- TcdA, tRNA A37 threonylcarbamoyladenosine dehydratase (COG1179): IPM89_10605 (QQS53347.1, 243 aa)
- TrmB, tRNA G46 N7-methylase TrmB (COG0220; EC 2.1.1.33): IPM89_01835 (QQS55740.1, 245 aa)
- TrmD, tRNA G37 N-methylase TrmD (COG0336; EC 2.1.1.228): IPM89_01700 (QQS54602.1, 263 aa)
- MnmA, tRNA U34 2-thiouridine synthase MnmA/TrmU, contains the PP-loop ATPase domain (COG0482; EC 2.8.1.13): IPM89_07435 (QQS55602.1, 362 aa)
- MnmE, tRNA U34 5-carboxymethylaminomethyl modifying GTPase MnmE/TrmE (COG0486): IPM89_04670 (QQS55118.1, 510 aa), IPM89_13785 (QQS53893.1, 447 aa)
- MnmG, tRNA U34 5-carboxymethylaminomethyl modifying enzyme MnmG/GidA (COG0445): IPM89_13945 (QQS53921.1, 632 aa)
- PcnB, tRNA nucleotidyltransferase/poly(A) polymerase (COG0617; EC 2.7.7.72): IPM89_10265 (QQS55871.1, 413 aa), IPM89_15220 (QQS54142.1, 450 aa)
- QueA, S-adenosylmethionine:tRNA-ribosyltransferase-isomerase (queuine synthetase) (COG0809; EC 2.4.99.17): IPM89_12350 (QQS55907.1, 345 aa)
- QueD, 6-pyruvoyl-tetrahydropterin synthase (COG0720; EC 4.1.2.50): IPM89_12215 (QQS53626.1, 175 aa), IPM89_15745 (QQS54227.1, 133 aa)
- QueE, 7-carboxy-7-deazaguanine synthase NrdG/QueE (COG0602; EC:4.3.99.3): IPM89_15525 (QQS54188.1, 217 aa)
- QueFC, NADPH-dependent 7-cyano-7-deazaguanine reductase QueF, C-terminal domain (COG0780; EC 1.7.1.13): IPM89_02065 (QQS54664.1, 137 aa)
- QueG, Epoxyqueuosine reductase QueG (queuosine biosynthesis) (COG1600; EC 1.17.99.6): IPM89_00125 (QQS54327.1, 363 aa)
- SpoU, tRNA G18 (ribose-2'-O)-methylase SpoU (COG0566; EC 2.1.1.34): IPM89_05895 (QQS55335.1, 252 aa)
- TadA, tRNA(Arg) A34 adenosine deaminase TadA (COG0590; EC 3.5.4.33): IPM89_06225 (QQS55395.1, 171 aa)
- RluF, tRNA(Tyr)-35 pseudouridylate synthase RluF (COG1187): IPM89_09830 (QQS53212.1, 204 aa), IPM89_13630 (QQS53865.1, 288 aa)
- Tgt, Queuine/archaeosine tRNA-ribosyltransferase (COG0343; EC 2.4.2.29): IPM89_01015 (QQS54486.1, 371 aa)
- TilS, tRNA(Ile)-lysidine synthase TilS/MesJ or tRNA-C32 2-thiocytidine synthase TtcA (COG0037; EC 6.3.4.19;EC 2.8.1.-): IPM89_01340 (QQS54539.1, 315 aa), IPM89_12435 (QQS53665.1, 473 aa)
- Trm4, tRNA-C34 or C48 C5-methylase Trm4/Trm9 (COG0144; EC:2.1.1.229;EC 2.1.1.-): IPM89_14660 (QQS54050.1, 437 aa)
- Trm7, tRNA-C32/G34 (ribose-2'-O)-methylase Trm7 (COG0293; EC 2.1.1.205): IPM89_01200 (QQS54514.1, 206 aa)
- TrmA, tRNA/tmRNA/rRNA uracil-C5-methylase, TrmA/RlmC/RlmD family (COG2265; EC 2.1.1.35;EC 2.1.1.189;EC 2.1.1.190): IPM89_06755 (QQS55485.1, 441 aa)
- Dcm, tRNA-C38 C5-methylase DNMT2/TRDMT1 (COG0270; EC 2.1.1.204): IPM89_04960 (QQS55168.1, 351 aa), IPM89_11850 (QQS53562.1, 390 aa)
- CmoM, tRNA-U34 5-carboxymethoxyuridine methylase CmoM (COG2227; EC:2.1.1.-): IPM89_01555 (QQS54577.1, 541 aa), IPM89_03485 (QQS54913.1, 239 aa), IPM89_06595 (QQS55456.1, 223 aa), IPM89_07620 (QQS55638.1, 243 aa), IPM89_14455 (QQS54016.1, 206 aa)
- TapT, tRNA-U47 aminocarboxypropyltransferase TapT (COG1187; EC:2.5.1.25): IPM89_09830 (QQS53212.1, 204 aa), IPM89_13630 (QQS53865.1, 288 aa)
- TrmL, tRNA(Leu) C34 or U34 (ribose-2'-O)-methylase TrmL, contains SPOUT domain (COG0219; EC 2.1.1.207): IPM89_14745 (QQS55954.1, 154 aa)
- TrmO, tRNA (Thr-GGU) A37 N6-methylase (COG1720; EC 2.1.1.-): IPM89_15740 (QQS54226.1, 235 aa)
- TrmR, tRNA 5-hydroxyU34 O-methylase TrmR/YrrM (COG4122; EC 2.1.1.-): IPM89_07660 (QQS55644.1, 263 aa)
- Trm14, tRNA-G6 N2-methylase Trm14 (COG0116; EC 2.1.1.256): IPM89_06395 (QQS55424.1, 718 aa)
- TruA, tRNA-U38,U39,U40 pseudouridine synthase TruA (COG0101; EC 5.4.99.12): IPM89_10540 (QQS53336.1, 262 aa)
- TruB, tRNA-U55 pseudouridine synthase TruB (COG0130; EC 5.4.99.25): IPM89_16000 (QQS54267.1, 306 aa)
- TruD, tRNA(Glu) U13 pseudouridine synthase TruD (COG0585; EC 5.4.99.27): IPM89_12405 (QQS53661.1, 349 aa)
Not found in this genome: MiaE (COG4445), Bud32 (COG3642), Pcc1 (COG2892), Trm11 (COG1041), MnmC (COG4121), QueC (COG0603), CCA1 (COG1746), Cgi121 (COG1617), Gcd14 (COG2519), Pus10 (COG1258), SEN2 (COG1676), SelU (COG2603), Tan1 (COG1818), Thg1 (COG4021), TiaS (COG1571), TmcA (COG1444), TmcAL (COG1323), Trl1 (COG5324), Trm5 (COG2520), TrmFO (COG1206), TrmJ (COG0565), CmoB (COG0500), TrmK (COG2384), TrmN6 (COG4123), TrmY (COG1901), Trm1 (COG1867), Trm10 (COG2419), Tyw1 (COG0731), Tyw3 (COG1590),  (COG2117)
